UDP-N-acetyl-alpha-D-glucosamine biosynthesis in Neolamprologus brichardi

Class: Nucleotide-sugar biosynthesis. Proteins placed by automatic annotation (unreviewed entries).

Sub-pathway: N-acetyl-alpha-D-glucosamine 1-phosphate from alpha-D-glucosamine 6-phosphate (route I)
Step 1 of 2: glucosamine-phosphate N-acetyltransferase (EC 2.3.1.4). Genes: ENSNBRG00000001567.1 (A0A3Q4G178)
  D-glucosamine 6-phosphate + acetyl-CoA = N-acetyl-D-glucosamine 6-phosphate + CoA + H(+) [RHEA:10292]
Step 2 of 2: phosphoacetylglucosamine mutase (EC 5.4.2.3). Genes: ENSNBRG00000021529.1 (A0A3Q4IBM1)
  N-acetyl-alpha-D-glucosamine 1-phosphate = N-acetyl-D-glucosamine 6-phosphate [RHEA:23804]

Sub-pathway: alpha-D-glucosamine 6-phosphate from D-fructose 6-phosphate
Step 1 of 1: glutamine--fructose-6-phosphate transaminase (isomerizing) (EC 2.6.1.16). Genes: ENSNBRG00000010978.1 (A0A3Q4GY80), ENSNBRG00000022179.1 (A0A3Q4HYK5)
  D-fructose 6-phosphate + L-glutamine = D-glucosamine 6-phosphate + L-glutamate [RHEA:13237]
